Organism: Vanilla planifolia
Source: MapMan bin assignment (PLAZA 5.0)

Genes assigned to this bin (1):
- HPP92_001780

MapMan bin: Protein translocation > nucleus > nucleocytoplasmic transport > cargo receptor activities > export karyopherin (XPO1)
Identifier: 23.5.1.2.9
Parent bin: Protein translocation > nucleus > nucleocytoplasmic transport > cargo receptor activities
